Regulon: 676762560 targets
Species: Sisymbrium irio
Database: PlantRegMap
Method: promoter motif matches that lie in conserved elements or pass the FunTFBS conservation filter

Targets with a functional binding site (FunTFBS) (26):
676720676, 676722028, 676724006, 676726196, 676727964, 676731748, 676739438, 676740264, 676746998, 676747030, 676753550, 676754408, 676754410, 676755396, 676755418, 676757888, 676757890, 676758040, 676764562, 676770804, 676770806, 676772794, 676773018, 676777130, 676787912,
676790276

Targets with a motif in a conserved element (328):
676780092, 676722580, 676714282, 676780894, 676739468, 676720740, 676733556, 676780018, 676753418, 676754438, 676731150, 676752704, 676740366, 676787780, 676786842, 676720698, 676752040, 676788138, 676755274, 676723120, 676752570, 676751994, 676717974, 676746422, 676733180,
676749108, 676786388, 676740104, 676756246, 676765046, 676734068, 676758876, 676752648, 676782400, 676782614, 676764920, 676765038, 676731836, 676735480, 676740502, 676739466, 676771080, 676709222, 676721736, 676725442, 676773224, 676718162, 676745430, 676775912, 676725840,
676747212, 676732508, 676737480, 676731168, 676747166, 676753676, 676739930, 676728338, 676792050, 676737938, 676713224, 676754474, 676788228, 676763422, 676765472, 676748096, 676786120, 676786118, 676788966, 676719756, 676743398, 676755652, 676752422, 676756896, 676771458,
676784790, 676761356, 676766058, 676789216, 676760360, 676766828, 676760358, 676740676, 676714696, 676728398, 676723116, 676754440, 676726740, 676788572, 676749498, 676730948, 676773056, 676737796, 676744188, 676723588, 676730950, 676789318, 676752670, 676782356, 676747098,
676745428, 676723072, 676709296, 676738050, 676759842, 676785594, 676789902, 676724692, 676766080, 676721534, 676733558, 676723704, 676751404, 676776924, 676720352, 676737374, 676737106, 676744218, 676731124, 676745936, 676746684, 676773258, 676764926, 676712556, 676743650,
676789756, 676743608, 676750584, 676761454, 676780730, 676719454, 676722598, 676765106, 676792430, 676784716, 676752540, 676757958, 676784402, 676773804, 676709572, 676747934, 676729844, 676745208, 676744144, 676725058, 676747576, 676721994, 676792490, 676761134, 676768810,
676772062, 676732966, 676755916, 676725408, 676740464, 676714208, 676767216, 676792446, 676747716, 676730084, 676788616, 676739660, 676753704, 676772216, 676761216, 676743082, 676725958, 676781994, 676778866, 676760788, 676751656, 676755352, 676729204, 676751230, 676718912,
676723248, 676760250, 676748194, 676792530, 676729302, 676712632, 676744982, 676759610, 676726706, 676752534, 676754976, 676776282, 676765122, 676711004, 676794618, 676719504, 676747674, 676717824, 676748086, 676764996, 676789946, 676785266, 676728400, 676781640, 676711976,
676708964, 676711014, 676748256, 676737144, 676771906, 676717806, 676723304, 676724088, 676784608, 676776242, 676784338, 676785240, 676715078, 676751524, 676794532, 676721988, 676759750, 676785210, 676792928, 676721914, 676749668, 676784134, 676788196, 676739198, 676759650,
676773264, 676727444, 676789340, 676744038, 676732584, 676749318, 676724624, 676789178, 676708978, 676790296, 676725860, 676724622, 676760026, 676708966, 676768784, 676724490, 676759388, 676731272, 676736364, 676782186, 676789750, 676717756, 676758390, 676735896, 676734748,
676758698, 676746008, 676721584, 676776696, 676752278, 676726868, 676730058, 676736624, 676758166, 676718190, 676773480, 676752546, 676751898, 676765374, 676726318, 676766048, 676778844, 676773812, 676788532, 676781332, 676757130, 676789818, 676756212, 676782484, 676786684,
676729120, 676755358, 676725974, 676754682, 676716652, 676713648, 676734588, 676742168, 676756992, 676716708, 676724602, 676727522, 676718874, 676773810, 676722582, 676755448, 676723706, 676784132, 676744672, 676752536, 676770230, 676764994, 676787868, 676773256, 676751960,
676792004, 676773060, 676781966, 676716270, 676748074, 676733730, 676713758, 676737890, 676723194, 676751220, 676777536, 676743194, 676735064, 676740584, 676776090, 676746178, 676765044, 676747578, 676743868, 676710806, 676745938, 676739576, 676758360, 676780126, 676789232,
676753766, 676775306, 676742190
